A KEGG organism pathway
Organism: Micromonas commoda (Eukaryotes > Plants > Green algae > Mamiellophyceae)
The steps and any description are KEGG's general ones. This genome's genes are matched to them by orthology.

Interactions and regulation (reference wiring, genes placed by orthology)
  Key: -> activation, -| inhibition, => induced expression, =| repressed expression, --- binding, -+- dissociation, ..> indirect effect, -/- lost interaction, ... state change.
  MICPUN_95648 [SEC13]/MICPUN_101511 [SEC31] --- MICPUN_107228 [SEC23] group (MICPUN_107228 [SEC23], MICPUN_61002 [SEC23], MICPUN_77748 [SEC24], MICPUN_92170 [SEC24]); MICPUN_63429 [SAR1]
  MICPUN_62299 [PREB] -> MICPUN_63429 [SAR1]
  MICPUN_109194 [SVIP] -| MICPUN_61745 [UBXN6]/MICPUN_64152 [NSFL1C]; MICPUN_62427 [NPLOC4]
  MICPUN_109194 [SVIP] --- CDC48
  MICPUN_61745 [UBXN6]/MICPUN_64152 [NSFL1C] --- CDC48
  MICPUN_62427 [NPLOC4] --- CDC48

Genes
  SEC61a (MICPUN_95488): type II secretory pathway family [K10956]
  MICPUN_112735: type II secretory pathway family [K09481]
  SEC61g (MICPUN_109616): type II secretory pathway family [K07342]
  MICPUN_113904: non-selective cation channel-2 family [K12275]
  MICPUN_113312: DnaJ protein [K09540]
  MICPUN_108264: glycosyltransferase family 66 protein [K07151; EC 2.4.99.18]
  MICPUN_94195: glycosyltransferase family 66 protein [K07151; EC 2.4.99.18]
  MICPUN_95269: heat shock protein 70 [K09486]
  MICPUN_112720: heat shock binding protein 70, ER luminal [K09490; EC 5.6.1.10]
  MICPUN_55314: predicted protein [K09517]
  MICPUN_95622: predicted protein [K09517]
  MICPUN_55581: predicted protein [K09487]
  MICPUN_62210: predicted protein [K09487]
  MICPUN_84555: glycoside hydrolase family 31 protein [K05546; EC 3.2.1.207]
  MICPUN_89045: predicted protein [K08288]
  MICPUN_67567: predicted protein [K08054]
  MICPUN_64687: predicted protein [K08057]
  MICPUN_109216: glycoside hydrolase family 47 protein [K01230; EC 3.2.1.113]
  MANA (MICPUN_112689): glycoside hydrolase family 47 protein [K23741; EC 3.2.1.209]
  MICPUN_62299: predicted protein [K14003]
  MICPUN_63429: predicted protein [K07953; EC 3.6.5.-]
  MICPUN_95648: predicted protein [K14004]
  MICPUN_101511: predicted protein [K14005]
  MICPUN_107228: predicted protein [K14006]
  MICPUN_61002: predicted protein [K14006]
  MICPUN_77748: predicted protein [K14007]
  MICPUN_92170: predicted protein [K14007]
  MICPUN_55318: glycosyltransferase family 24 protein [K11718; EC 2.4.1.-]
  MICPUN_97702: glycoside hydrolase family 47 protein [K10084]
  MICPUN_108515: predicted protein [K09584; EC 5.3.4.1]
  MICPUN_56699: predicted protein [K13984; EC 5.3.4.1]
  MICPUN_78996: predicted protein [K10088]
  SSRbeta (MICPUN_112669): translocon-associated complex trap beta subunit [K13250]
  DER1.2 (MICPUN_54860): derlin-like protein [K13989]
  DER1.1 (MICPUN_59289): derlin-like protein [K13989]
  MICPUN_61745: predicted protein [K14011]
  MICPUN_64152: predicted protein [K14012]
  MICPUN_109194: predicted protein [K14014]
  CDC48 (MICPUN_77437): cell division cycle protein 48-like protein, expessed [K13525]
  MICPUN_62427: predicted protein [K14015]
  HSP70H (MICPUN_104823): heat shock 70 kDa protein [K03283]
  MICPUN_61327: stromal heat shock protein 70 kDa, chloroplast precursor [K03283]
  MICPUN_61586: heat shock protein 70 with TPR repeat [K03283]
  MICPUN_79718: heat shock protein 70 [K03283]
  MICPUN_97775: predicted protein [K09503]
  MICPUN_106749: predicted protein [K04079]
  MICPUN_109438: predicted protein [K09562]
  MICPUN_58214: predicted protein [K09562]
  MICPUN_62096: predicted protein [K13993]
  MICPUN_73804: predicted protein [K13993]
  MICPUN_81100: predicted protein [K13719; EC 3.1.2.-]
  MICPUN_102173: predicted protein [K14018]
  MICPUN_59886: predicted protein [K10839]
  MICPUN_93815: predicted protein [K04523]
  MICPUN_87722: predicted protein [K01456; EC 3.5.1.52]
  MICPUN_104046: ataxin-3 [K11863; EC 3.4.22.-]
  EIF2A (MICPUN_107420): predicted protein [K03237]
  MICPUN_64337: predicted protein [K08653; EC 3.4.21.112]
  IRE1 (MICPUN_100424): Endoribonuclease/protein kinase [K08852; EC 2.7.11.1, 3.1.26.-]
  MICPUN_71095: predicted protein [K10578; EC 2.3.2.23]
  MICPUN_92347: predicted protein [K04554; EC 2.3.2.23]
  MICPUN_86515: predicted protein [K10575; EC 2.3.2.23]
  MICPUN_68019: predicted protein [K10601; EC 2.3.2.27]
  MICPUN_106354: histone ubiquitination protein group A [K10666; EC 2.3.2.27]
  MICPUN_101917: predicted protein [K14026]
  MICPUN_50266: predicted protein [K14026]
  MICPUN_66396: predicted protein [K14026]
  MICPUN_59715: predicted protein [K09561; EC 2.3.2.27]
  MICPUN_85809: predicted protein [K09561; EC 2.3.2.27]
  MICPUN_109415: predicted protein [K06689; EC 2.3.2.23]
  RBX1 (MICPUN_113936): E3 ubiquitin ligase Rbx1 [K03868; EC 2.3.2.32]
  MICPUN_106836: predicted protein [K03347]
  MICPUN_95085: predicted protein [K03094]

The pathway described above: Protein processing in endoplasmic reticulum - Micromonas commoda
KEGG pathway mis04141
Class: Genetic Information Processing > Folding, sorting and degradation
